XMP biosynthesis via de novo pathway in Pigmentiphaga humi

Class: Purine metabolism. Proteins placed by automatic annotation (unreviewed entries).

Sub-pathway: XMP from IMP
Step 1 of 1: IMP dehydrogenase (EC 1.1.1.205). Genes: guaB (PIGHUM_04429, A0A3P4B9Q4)
  IMP + NAD(+) + H2O = XMP + NADH + H(+) [RHEA:11708]
